N-acetylneuraminate degradation in Virgibacillus profundi

Class: Amino-sugar metabolism. Proteins placed by automatic annotation (unreviewed entries).

Sub-pathway: D-fructose 6-phosphate from N-acetylneuraminate
Step 1 of 5: N-acetylneuraminate lyase (EC 4.1.3.3). Genes: nanA (CIL05_03645, A0A2A2II92)
  aceneuramate = aldehydo-N-acetyl-D-mannosamine + pyruvate [RHEA:23296]
Step 3 of 5: N-acylglucosamine-6-phosphate 2-epimerase (EC 5.1.3.9). Genes: nanE (CIL05_03625, A0A2A2IH10)
  an N-acyl-D-glucosamine 6-phosphate = an N-acyl-D-mannosamine 6-phosphate [RHEA:23932]
Step 5 of 5: glucosamine-6-phosphate deaminase (EC 3.5.99.6). Genes: nagB (CIL05_04665, A0A2A2II81)
  alpha-D-glucosamine 6-phosphate + H2O = beta-D-fructose 6-phosphate + NH4(+) [RHEA:12172]
